Organism: Streptomyces paradoxus. Proteins placed by automatic annotation (unreviewed entries).

Member: glucose-1-phosphate adenylyltransferase (EC 2.7.7.27). Genes: glgC (HNR57_000178, A0A7W9T545)
  alpha-D-glucose 1-phosphate + ATP + H(+) = ADP-alpha-D-glucose + diphosphate [RHEA:12120]
Member: maltokinase (EC 2.7.1.175). Genes: HNR57_002915 (A0A7W9TAC5), HNR57_006723 (A0A7W9TJI4)
  D-maltose + ATP = alpha-maltose 1-phosphate + ADP + H(+) [RHEA:31915]
Other members. Genes: glgB (HNR57_002914, A0A7W9TAC6), glgB (HNR57_006724, A0A7W9TJ23)

Pathway: glycogen biosynthesis (glycan biosynthesis) in Streptomyces paradoxus.
